One subsystem of EMBL GEMs Paraburkholderia caballeronis TNe 841, a genome-scale metabolic model of Paraburkholderia caballeronis TNe 841: 5 reactions and 5 genes.
The model file names no subsystems; reactions are grouped by the subsystem or pathway that their identifiers have in BiGG, VMH, KEGG or MetaCyc, so a group may be only a fragment of its pathway.

1. D-galactarte transport via proton symport, reversible
   D-Galactarate [extracellular space] + H+ [extracellular space] ⇌ D-Galactarate [cytosol] + H+ [cytosol]
   Genes: WP_090553156.1

2. D-glucarate transport via proton symport, reversible
   D-Glucarate [extracellular space] + H+ [extracellular space] ⇌ D-Glucarate [cytosol] + H+ [cytosol]
   Genes: WP_090549420.1 or WP_090552284.1 or WP_090553156.1

3. 4-aminobutyrate/glutamate antiport
   4-Aminobutanoate [cytosol] + L-Glutamate [extracellular space] ⇌ L-Glutamate [cytosol] + 4-Aminobutanoate [extracellular space]
   Genes: WP_090543458.1

4. 3-hydroxycinnamic acid transport via proton symport, reversible
   3-hydroxycinnamic acid [extracellular space] + H+ [extracellular space] ⇌ 3-hydroxycinnamic acid [cytosol] + H+ [cytosol]
   Genes: WP_090548359.1

5. 3-(3-hydroxyphenyl)propionate transport via proton symport, reversible
   3-(3-hydroxy-phenyl)propionate [extracellular space] + H+ [extracellular space] ⇌ 3-(3-hydroxy-phenyl)propionate [cytosol] + H+ [cytosol]
   Genes: WP_090548359.1

Subsystem: Putative Transporters